L-cysteine biosynthesis in Marispirochaeta aestuarii

Class: Amino-acid biosynthesis. Proteins placed by automatic annotation (unreviewed entries).

Other members. Genes: B4O97_09065 (A0A1Y1RZ51)
